Dimethylallyl diphosphate biosynthesis in Collichthys lucidus

Class: Isoprenoid biosynthesis. Proteins placed by automatic annotation (unreviewed entries).

Sub-pathway: dimethylallyl diphosphate from isopentenyl diphosphate
Step 1 of 1: isopentenyl-diphosphate Delta-isomerase (EC 5.3.3.2). Genes: D9C73_022134 (A0A4U5VJL1), D9C73_022155 (A0A4U5VJP0)
  isopentenyl diphosphate = dimethylallyl diphosphate [RHEA:23284]
